MapMan bin: Coenzyme metabolism > iron-sulfur cluster assembly machinery > cytosolic CIA system > assembly phase > electron donor complex > component TAH18
Species: Medicago truncatula
Database: MapMan bin assignment (PLAZA 5.0)
Identifier: 7.11.3.1.1.2
Parent bin: Coenzyme metabolism > iron-sulfur cluster assembly machinery > cytosolic CIA system > assembly phase > electron donor complex

Genes assigned to this bin (3):
- Medtr1g102950
- Medtr7g101180
- Medtr7g406970
